Serine biosynthesis in Phenylobacterium zucineum HLK1

Genome GCF_000017265.1 (Alphaproteobacteria); 4 of 4 orthologous groups present.

- SerA, Phosphoglycerate dehydrogenase (COG0111; EC 1.1.1.95): PHZ_RS11000 (WP_012522556.1, 310 aa), PHZ_RS18130 (WP_012523819.1, 524 aa)
- SerC, Phosphoserine aminotransferase (COG1932; EC 2.6.1.52): PHZ_RS18135 (WP_269079163.1, 389 aa)
- SerB, Phosphoserine phosphatase (COG0560; EC 3.1.3.3): PHZ_RS04785 (WP_012521437.1, 289 aa), PHZ_RS10000 (WP_012522368.1, 208 aa), PHZ_RS10075 (WP_012522380.1, 282 aa)
- GlyA, Glycine/serine hydroxymethyltransferase (COG0112; EC 2.1.2.1): PHZ_RS09250 (WP_148216965.1, 413 aa)
